Arabinogalactan biosynthesis - Mycobacterium - Azospirillum brasilense Az39
KEGG pathway abq00572
Organism: Azospirillum brasilense Az39 (Prokaryotes > Bacteria > Alphaproteobacteria > Azospirillum)
The steps and any description are KEGG's general ones. This genome's genes are matched to them by orthology.
Class: Metabolism > Glycan biosynthesis and metabolism

Just like lipoarabinomannan (map00571), arabinogalactan (AG) is a major heteropolysaccharide found on the mycobacterium cell wall. AG consists of a linear galactan chain of galactofuranosyl (Galf) residues covalently connected to peptidoglycan (PG), with branches of three similar arabinan chains comprising arabinofuranosyl (Araf) residues. The non-reducing ends of arabinans are often covalently attached to the long fatty acids of mycolic acids. Thus, the covalently linked network of PG and mycolylated AG, termed the mycolyl-arabinogalactan-peptidoglycan (mAGP) complex, forms an exceptionally robust cell wall and provides a permeability barrier to antibiotics.

## Reactions
Rhamnosyl-N-acetyl-glucosaminyl-decaprenyl diphosphate + UDP-alpha-D-galactofuranose => Glycolipid 3. UDP-alpha-D-galactofuranose + Rhamnosyl-N-acetyl-glucosaminyl-decaprenyl diphosphate <=> UDP + Glycolipid 3 (R12078, EC 2.4.1.287). Catalysed by rhamnopyranosyl-N-acetylglucosaminyl-diphospho-decaprenol beta-1,3/1,4-galactofuranosyltransferase: ABAZ39_01435, ABAZ39_04995.
Glycolipid 3 => Glycolipid 4. UDP-alpha-D-galactofuranose + Glycolipid 3 <=> UDP + Glycolipid 4 (R12079, EC 2.4.1.287). Catalysed by rhamnopyranosyl-N-acetylglucosaminyl-diphospho-decaprenol beta-1,3/1,4-galactofuranosyltransferase: ABAZ39_01435, ABAZ39_04995.
